Organism: Sus scrofa

Ligands in cell-cell communication lists:
- PCDHB1: listed by ConnectomeDB2025; inferred from the human pair; PMID 25171406

Receptor: LOC100521438